Pathway: Terpenoid backbone biosynthesis - Cellulosimicrobium cellulans
KEGG pathway cceu00900
Organism: Cellulosimicrobium cellulans (Prokaryotes > Bacteria > Actinomycetota > Cellulosimicrobium)
Projected from a reference pathway through KEGG orthologs, so not all of it need apply to this organism.
Class: Metabolism > Metabolism of terpenoids and polyketides

Terpenoids, also known as isoprenoids, are a large class of natural products consisting of isoprene (C5) units. There are two biosynthetic pathways, the mevalonate pathway and the non-mevalonate pathway or the MEP/DOXP pathway, for the terpenoid building blocks: isopentenyl diphosphate (IPP) and dimethylallyl diphosphate (DMAPP). The action of prenyltransferases then generates higher-order building blocks: geranyl diphosphate (GPP), farsenyl diphosphate (FPP), and geranylgeranyl diphosphate (GGPP), which are the precursors of monoterpenoids (C10), sesquiterpenoids (C15), and diterpenoids (C20), respectively. Condensation of these building blocks gives rise to the precursors of sterols (C30) and carotenoids (C40). The MEP/DOXP pathway is absent in higher animals and fungi, but in green plants the MEP/DOXP and mevalonate pathways co-exist in separate cellular compartments. The MEP/DOXP pathway, operating in the plastids, is responsible for the formation of essential oil monoterpenes and linalyl acetate, some sesquiterpenes, diterpenes, and carotenoids and phytol. The mevalonate pathway, operating in the cytosol, gives rise to triterpenes, sterols, and most sesquiterpenes.

C5 isoprenoid biosynthesis, non-mevalonate pathway (module M00096, complete in this genome):
1) D-Glyceraldehyde 3-phosphate + Pyruvate <=> 1-Deoxy-D-xylulose 5-phosphate. Pyruvate + D-Glyceraldehyde 3-phosphate <=> 1-Deoxy-D-xylulose 5-phosphate + CO2 (R05636, EC 2.2.1.7). Catalysed by 1-deoxy-D-xylulose-5-phosphate synthase: CBR64_17545.
2) 1-Deoxy-D-xylulose 5-phosphate => 2-C-Methyl-D-erythritol 4-phosphate. 2-C-Methyl-D-erythritol 4-phosphate + NADP+ <=> 1-Deoxy-D-xylulose 5-phosphate + NADPH + H+ (R05688, EC 1.1.1.267). Catalysed by 1-deoxy-D-xylulose-5-phosphate reductoisomerase: CBR64_16415.
3) 2-C-Methyl-D-erythritol 4-phosphate => 4-(Cytidine 5'-diphospho)-2-C-methyl-D-erythritol. 2-C-Methyl-D-erythritol 4-phosphate + CTP <=> 4-(Cytidine 5'-diphospho)-2-C-methyl-D-erythritol + Diphosphate (R05633, EC 2.7.7.60). Catalysed by 2-C-methyl-D-erythritol 4-phosphate cytidylyltransferase: CBR64_03960.
4) 4-(Cytidine 5'-diphospho)-2-C-methyl-D-erythritol => 2-Phospho-4-(cytidine 5'-diphospho)-2-C-methyl-D-erythritol. 4-(Cytidine 5'-diphospho)-2-C-methyl-D-erythritol + ATP <=> 2-Phospho-4-(cytidine 5'-diphospho)-2-C-methyl-D-erythritol + ADP (R05634, EC 2.7.1.148). Catalysed by 4-diphosphocytidyl-2-C-methyl-D-erythritol kinase: CBR64_03370.
5) 2-Phospho-4-(cytidine 5'-diphospho)-2-C-methyl-D-erythritol => 2-C-Methyl-D-erythritol 2,4-cyclodiphosphate. 2-Phospho-4-(cytidine 5'-diphospho)-2-C-methyl-D-erythritol <=> 2-C-Methyl-D-erythritol 2,4-cyclodiphosphate + CMP (R05637, EC 4.6.1.12). Catalysed by 2-C-methyl-D-erythritol 2,4-cyclodiphosphate synthase: CBR64_03955.
6) 2-C-Methyl-D-erythritol 2,4-cyclodiphosphate => 1-Hydroxy-2-methyl-2-butenyl 4-diphosphate. 2-C-Methyl-D-erythritol 2,4-cyclodiphosphate + 2 Reduced ferredoxin <=> 1-Hydroxy-2-methyl-2-butenyl 4-diphosphate + H2O + 2 Oxidized ferredoxin (R08689, EC 1.17.7.1). Catalysed by (E)-4-hydroxy-3-methylbut-2-enyl-diphosphate synthase: CBR64_16425. Alternatively: 1-Hydroxy-2-methyl-2-butenyl 4-diphosphate + H2O + Oxidized flavodoxin <=> 2-C-Methyl-D-erythritol 2,4-cyclodiphosphate + Reduced flavodoxin (R10859, EC 1.17.7.3). Catalysed by (E)-4-hydroxy-3-methylbut-2-enyl-diphosphate synthase: CBR64_16425.
7) 1-Hydroxy-2-methyl-2-butenyl 4-diphosphate => Isopentenyl diphosphate. 1-Hydroxy-2-methyl-2-butenyl 4-diphosphate + 2 Reduced ferredoxin + 2 H+ <=> Isopentenyl diphosphate + 2 Oxidized ferredoxin + H2O (R05884, EC 1.17.7.4). Catalysed by 4-hydroxy-3-methylbut-2-en-1-yl diphosphate reductase: CBR64_14920.
8) Isopentenyl diphosphate <=> Dimethylallyl diphosphate (R01123, EC 5.3.3.2). Catalysed by isopentenyl-diphosphate Delta-isomerase: CBR64_07905.

C10-C20 isoprenoid biosynthesis, bacteria (module M00364, complete in this genome):
1) Dimethylallyl diphosphate + Isopentenyl diphosphate => Geranyl diphosphate. Dimethylallyl diphosphate + Isopentenyl diphosphate <=> Diphosphate + Geranyl diphosphate (R01658, EC 2.5.1.1). Catalysed by geranylgeranyl diphosphate synthase, type I: CBR64_20120.
2) Geranyl diphosphate + Isopentenyl diphosphate => trans,trans-Farnesyl diphosphate. Geranyl diphosphate + Isopentenyl diphosphate <=> Diphosphate + trans,trans-Farnesyl diphosphate (R02003, EC 2.5.1.10). Catalysed by geranylgeranyl diphosphate synthase, type I: CBR64_20120.
3) trans,trans-Farnesyl diphosphate + Isopentenyl diphosphate => Geranylgeranyl diphosphate. trans,trans-Farnesyl diphosphate + Isopentenyl diphosphate <=> Diphosphate + Geranylgeranyl diphosphate (R02061, EC 2.5.1.29). Catalysed by geranylgeranyl diphosphate synthase, type I: CBR64_20120.

Further reactions:
* Acetyl-CoA <=> Acetoacetyl-CoA. 2 Acetyl-CoA <=> CoA + Acetoacetyl-CoA (R00238, EC 2.3.1.9). Catalysed by acetyl-CoA C-acetyltransferase: CBR64_11045, CBR64_05015, CBR64_15780, CBR64_14750.
* 1-Hydroxy-2-methyl-2-butenyl 4-diphosphate => Dimethylallyl diphosphate. Dimethylallyl diphosphate + 2 Oxidized ferredoxin + H2O <=> 1-Hydroxy-2-methyl-2-butenyl 4-diphosphate + 2 Reduced ferredoxin + 2 H+ (R08210, EC 1.17.7.4). Catalysed by 4-hydroxy-3-methylbut-2-en-1-yl diphosphate reductase: CBR64_14920.
* trans,trans-Farnesyl diphosphate => di-trans,poly-cis-Undecaprenyl diphosphate. trans,trans-Farnesyl diphosphate + 8 Isopentenyl diphosphate <=> di-trans,poly-cis-Undecaprenyl diphosphate + 8 Diphosphate (R06447, EC 2.5.1.31). Catalysed by undecaprenyl diphosphate synthase: CBR64_00280.

Modules complete in this genome:
* C10-C20 isoprenoid biosynthesis, bacteria (M00364)
* C10-C20 isoprenoid biosynthesis, archaea (M00365)
* C5 isoprenoid biosynthesis, non-mevalonate pathway (M00096)
